Protein biosynthesis > ribosome biogenesis > large ribosomal subunit (LSU) > LSU proteome > component RPL31
Physcomitrium patens, MapMan bin assignment (PLAZA 5.0)

Identifier: 17.1.2.1.32
Parent bin: Protein biosynthesis > ribosome biogenesis > large ribosomal subunit (LSU) > LSU proteome

Genes assigned to this bin (5):
LOC112290953 LOC112293575 LOC112277591 LOC112287579 LOC112286453
